Glucose conversion in Aspergillus oryzae
Subsystem of pAo_draft (panAsp-GEM), a genome-scale metabolic model of Aspergillus oryzae. It holds 3 reactions and 3 genes.

1. Spontaneous conversion
   D-glucose <-> 0.66667 beta-D-glucose + 0.33333 alpha-D-glucose  (extracellular)

2. Spontaneous conversion
   D-glucose <-> 0.66667 beta-D-glucose + 0.33333 alpha-D-glucose  (cytoplasm)

3. Aldose 1-epimerase, EC 5.1.3.3
   alpha-D-glucose <-> beta-D-glucose  (cytoplasm)
   Genes: AO090020000042 or AO090023000671 or AO090012000809

Genes: AO090020000042, AO090023000671, AO090012000809